Peptidoglycan biosynthesis in Novosphingobium olei

Class: Cell wall biogenesis. Proteins placed by automatic annotation (unreviewed entries).

Member: D-alanine--D-alanine ligase (EC 6.3.2.4). Genes: ddl (HHL27_02340, A0A7Y0BLJ9)
  2 D-alanine + ATP = D-alanyl-D-alanine + ADP + phosphate + H(+) [RHEA:11224]
Member: UDP-N-acetylmuramate dehydrogenase (EC 1.3.1.98). Genes: murB (HHL27_02335, A0A7Y0BLD1)
  UDP-N-acetyl-alpha-D-muramate + NADP(+) = UDP-N-acetyl-3-O-(1-carboxyvinyl)-alpha-D-glucosamine + NADPH + H(+) [RHEA:12248]
Member: glutamate racemase (EC 5.1.1.3). Genes: murI (HHL27_14570, A0A7Y0GAB5)
  L-glutamate = D-glutamate [RHEA:12813]
Member: UDP-N-acetylmuramoyl-L-alanine--D-glutamate ligase (EC 6.3.2.9). Genes: murD (HHL27_02315, A0A7Y0BLP6)
  UDP-N-acetyl-alpha-D-muramoyl-L-alanine + D-glutamate + ATP = UDP-N-acetyl-alpha-D-muramoyl-L-alanyl-D-glutamate + ADP + phosphate + H(+) [RHEA:16429]
Member: UDP-N-acetylglucosamine 1-carboxyvinyltransferase (EC 2.5.1.7). Genes: murA (HHL27_16990, A0A7Y0BRS6)
  phosphoenolpyruvate + UDP-N-acetyl-alpha-D-glucosamine = UDP-N-acetyl-3-O-(1-carboxyvinyl)-alpha-D-glucosamine + phosphate [RHEA:18681]
Member: UDP-N-acetylmuramate--L-alanine ligase (EC 6.3.2.8). Genes: murC (HHL27_02330, A0A7Y0BMJ1)
  UDP-N-acetyl-alpha-D-muramate + L-alanine + ATP = UDP-N-acetyl-alpha-D-muramoyl-L-alanine + ADP + phosphate + H(+) [RHEA:23372]
Member: UDP-N-acetylmuramoyl-L-alanyl-D-glutamate--2,6-diaminopimelate ligase (EC 6.3.2.13). Genes: murE (HHL27_02300, A0A7Y0BLM9)
  UDP-N-acetyl-alpha-D-muramoyl-L-alanyl-D-glutamate + meso-2,6-diaminopimelate + ATP = UDP-N-acetyl-alpha-D-muramoyl-L-alanyl-gamma-D-glutamyl-meso-2,6-diaminopimelate + ADP + phosphate + H(+) [RHEA:23676]
Member: peptidoglycan glycosyltransferase (EC 2.4.99.28). Genes: mtgA (HHL27_04885, A0A7Y0BMH2), HHL27_08360 (A0A7Y0BNJ0), rodA (HHL27_11595, A0A7Y0BQ05), HHL27_19190 (A0A7Y0BSX9)
  [GlcNAc-(1->4)-Mur2Ac(oyl-L-Ala-gamma-D-Glu-L-Lys-D-Ala-D-Ala)](n)-di-trans,octa-cis-undecaprenyl diphosphate + beta-D-GlcNAc-(1->4)-Mur2Ac(oyl-L-Ala-gamma-D-Glu-L-Lys-D-Ala-D-Ala)-di-trans,octa-cis-undecaprenyl diphosphate = [GlcNAc-(1->4)-Mur2Ac(oyl-L-Ala-gamma-D-Glu-L-Lys-D-Ala-D-Ala)](n+1)-di-trans,octa-cis-undecaprenyl diphosphate + di-trans,octa-cis-undecaprenyl diphosphate + H(+) [RHEA:23708]
Member: UDP-N-acetylmuramoyl-tripeptide--D-alanyl-D-alanine ligase (EC 6.3.2.10). Genes: murF (HHL27_02305, A0A7Y0BL80)
  D-alanyl-D-alanine + UDP-N-acetyl-alpha-D-muramoyl-L-alanyl-gamma-D-glutamyl-meso-2,6-diaminopimelate + ATP = UDP-N-acetyl-alpha-D-muramoyl-L-alanyl-gamma-D-glutamyl-meso-2,6-diaminopimeloyl-D-alanyl-D-alanine + ADP + phosphate + H(+) [RHEA:28374]
Member: phospho-N-acetylmuramoyl-pentapeptide-transferase (EC 2.7.8.13). Genes: mraY (HHL27_02310, A0A7Y0BL62)
  UDP-N-acetyl-alpha-D-muramoyl-L-alanyl-gamma-D-glutamyl-meso-2,6-diaminopimeloyl-D-alanyl-D-alanine + di-trans,octa-cis-undecaprenyl phosphate = di-trans,octa-cis-undecaprenyl diphospho-N-acetyl-alpha-D-muramoyl-L-alanyl-D-glutamyl-meso-2,6-diaminopimeloyl-D-alanyl-D-alanine + UMP [RHEA:28386]
Member: undecaprenyldiphospho-muramoylpentapeptide beta-N-acetylglucosaminyltransferase (EC 2.4.1.227). Genes: murG (HHL27_02325, A0A7Y0BLF1)
  di-trans,octa-cis-undecaprenyl diphospho-N-acetyl-alpha-D-muramoyl-L-alanyl-D-glutamyl-meso-2,6-diaminopimeloyl-D-alanyl-D-alanine + UDP-N-acetyl-alpha-D-glucosamine = di-trans,octa-cis-undecaprenyl diphospho-[N-acetyl-alpha-D-glucosaminyl-(1->4)]-N-acetyl-alpha-D-muramoyl-L-alanyl-D-glutamyl-meso-2,6-diaminopimeloyl-D-alanyl-D-alanine + UDP + H(+) [RHEA:31227]
Other members. Genes: HHL27_07330 (A0A7Y0BMZ8), HHL27_09415 (A0A7Y0BNY0), murJ (HHL27_16210, A0A7Y0BRJ6), HHL27_04735 (A0A7Y0G8K5), HHL27_18075 (A0A7Y0GAT8), HHL27_13820 (A0A7Y0GBL0), HHL27_17935 (A0A7Y0GBV8)
